# Homologous recombination - Metabacillus hrfriensis
KEGG pathway mhrf03440
Organism: Metabacillus hrfriensis (Prokaryotes > Bacteria > Bacilli > Metabacillus)
Projected from a reference pathway through KEGG orthologs, so not all of it need apply to this organism.
Only part of this genome's gene assignments is listed here.
Class: Genetic Information Processing > Replication and repair

[Genes]
pnp (QLQ22_11260): polyribonucleotide nucleotidyltransferase [K00962; EC 2.7.7.8]
dnaB (QLQ22_24890): replicative DNA helicase [K02314; EC 5.6.2.3]
dnaG (QLQ22_17990): DNA primase [K02316; EC 2.7.7.101]
polA (QLQ22_19100): DNA polymerase I [K02335; EC 2.7.7.7]
dnaE (QLQ22_19190): DNA polymerase III subunit alpha [K02337; EC 2.7.7.7]
dnaN (QLQ22_00010): DNA polymerase III subunit beta [K02338; EC 2.7.7.7]
holB (QLQ22_00240): DNA polymerase III subunit delta' [K02341; EC 2.7.7.7]
dnaX (QLQ22_00165): DNA polymerase III subunit gamma/tau [K02343; EC 2.7.7.7]
ssb (QLQ22_23675): single-strand DNA-binding protein [K03111]
ssb (QLQ22_24915): single-strand DNA-binding protein [K03111]
ruvB (QLQ22_18525): holliday junction DNA helicase RuvB [K03551; EC 5.6.2.4]
recA (QLQ22_11395): recombination protein RecA [K03553]
recX (QLQ22_03420): regulatory protein [K03565]
recO (QLQ22_18020): DNA repair protein RecO (recombination protein O) [K03584]
recF (QLQ22_00020): DNA replication and repair protein RecF [K03629]
recN (QLQ22_17450): DNA repair protein RecN (Recombination protein N) [K03631]
recQ (QLQ22_13890): DNA helicase RecQ [K03654; EC 5.6.2.4]
QLQ22_16825: ATP-dependent DNA helicase RecQ [K03654; EC 5.6.2.4]
recG (QLQ22_10845): ATP-dependent DNA helicase RecG [K03655; EC 5.6.2.4]
helD (QLQ22_02100): RNA polymerase recycling motor HelD [K03657; EC 5.6.2.4]
recU (QLQ22_16425): recombination protein U [K03700]
priA (QLQ22_10765): primosomal protein N' (replication factor Y) (superfamily II helicase) [K04066; EC 5.6.2.4]
recJ (QLQ22_18470): single-stranded-DNA-specific exonuclease [K07462; EC 3.1.-.-]
dnaI (QLQ22_19055): primosomal protein DnaI [K11144]
addA (QLQ22_05455): ATP-dependent helicase/nuclease subunit A [K16898; EC 5.6.2.4, 3.1.-.-]
addB (QLQ22_05450): ATP-dependent helicase/nuclease subunit B [K16899; EC 5.6.2.4, 3.1.-.-]
